AGORA2 Eisenbergiella tayi NML110678: Terpenoid backbone biosynthesis
Organism: Eisenbergiella tayi NML110678
13 reactions and 8 genes.

1. 1-deoxy-D-xylulose 5-phosphate synthase (DXPS), EC 4.1.3.37
   Glyceraldehyde 3-phosphate + H+ + Pyruvate -> CO2 + 1-deoxy-D-xylulose 5-phosphate  (cytosol)
   Genes: BEI60_RS01920

2. 1-deoxy-D-xylulose reductoisomerase, reversible (DXPRIr), EC 1.1.1.267
   1-deoxy-D-xylulose 5-phosphate + H+ + NADPH <-> 2-C-methyl-D-erythritol 4-phosphate + NADP+  (cytosol)
   Genes: BEI60_RS11305

3. 2-C-methyl-D-erythritol 4-phosphate cytidylyltransferase (MEPCT), EC 2.7.7.60
   2-C-methyl-D-erythritol 4-phosphate + CTP + H+ -> 4-(cytidine 5-diphospho)-2-C-methyl-D-erythritol + Diphosphate  (cytosol)
   Genes: BEI60_RS04910

4. 4-(cytidine 5-diphospho)-2-C-methyl-D-erythritol kinase (CDPMEK), EC 2.7.1.148
   4-(cytidine 5-diphospho)-2-C-methyl-D-erythritol + ATP -> 2-phospho-4-(cytidine 5-diphospho)-2-C-methyl-D-erythritol + ADP + H+  (cytosol)
   Genes: BEI60_RS13535

5. 2-C-methyl-D-erythritol 2,4-cyclodiphosphate synthase (MECDPS), EC 4.6.1.12
   2-phospho-4-(cytidine 5-diphospho)-2-C-methyl-D-erythritol -> 2-C-methyl-D-erythritol 2,4-cyclodiphosphate + CMP  (cytosol)
   Genes: BEI60_RS03775

6. 2C-methyl-D-erythritol 2,4 cyclodiphosphate dehydratase (MECDPDH2), EC 1.17.7.1
   2-C-methyl-D-erythritol 2,4-cyclodiphosphate + NADH -> 1-hydroxy-2-methyl-2-(E)-butenyl 4-diphosphate + H2O + NAD+  (cytosol)
   Genes: BEI60_RS01700

7. 1-hydroxy-2-methyl-2-(E)-butenyl 4-diphosphate reductase (dmpp) (DMPPS), EC 1.17.1.2
   1-hydroxy-2-methyl-2-(E)-butenyl 4-diphosphate + H+ + NADH -> Dimethylallyl diphosphate + H2O + NAD+  (cytosol)
   Genes: BEI60_RS28610 or BEI60_RS28605

8. 4-hydroxy-3-methylbut-2-enyl diphosphate reductase (NADP), reversible (DMPPS2r), EC 1.17.1.2
   1-hydroxy-2-methyl-2-(E)-butenyl 4-diphosphate + H+ + NADPH <-> Dimethylallyl diphosphate + H2O + NADP+  (cytosol)
   Genes: BEI60_RS28605 or BEI60_RS28610

9. 1-hydroxy-2-methyl-2-(E)-butenyl 4-diphosphate reductase (ipdp) (IPDPS), EC 1.17.1.2
   1-hydroxy-2-methyl-2-(E)-butenyl 4-diphosphate + H+ + NADH -> H2O + Isopentenyl diphosphate + NAD+  (cytosol)
   Genes: BEI60_RS28610 or BEI60_RS28605

10. all-trans-Heptaprenyltransferase (HETT), EC 2.5.1.90
   all-trans-Heptaprenyl diphosphate + Isopentenyl diphosphate -> all-trans-Octaprenyl diphosphate + Diphosphate  (cytosol)

11. trans-hexaprenyltranstransferase (HEXTT), EC 2.5.1.30
   all-trans-Hexaprenyl diphosphate + Isopentenyl diphosphate -> all-trans-Heptaprenyl diphosphate + Diphosphate  (cytosol)

12. Hexaprenyl-pyrophosphate-synthase (IPFPHS), EC 2.5.1.83
   Farnesyl diphosphate + 3 Isopentenyl diphosphate -> all-trans-Hexaprenyl diphosphate + 3 Diphosphate  (cytosol)

13. isopentenyl-diphosphateNAD(P)+ oxidoreductase (IPDPS2), EC 1.17.1.2
   1-hydroxy-2-methyl-2-(E)-butenyl 4-diphosphate + H+ + NADPH -> H2O + Isopentenyl diphosphate + NADP+  (cytosol)
   Genes: BEI60_RS28605 or BEI60_RS28610